Isopentenyl diphosphate biosynthesis via mevalonate pathway in Staphylococcus epidermidis RP62A

Class: Isoprenoid biosynthesis. Proteins placed by automatic annotation (unreviewed entries).

Other members. Genes: SERP0240 (Q5HRF3), mvk (SERP0238, Q5HRF5)
